# Nucleotide metabolism > pyrimidines > de novo biosynthesis > dihydroorotate dehydrogenase

Organism: Secale cereale
Source: MapMan bin assignment (PLAZA 5.0)

Genes assigned to this bin (1):
- GWHGASIY010410

Identifier: 6.2.1.4
Parent bin: Nucleotide metabolism > pyrimidines > de novo biosynthesis
